Sulfur metabolism in unclassified Clostridiales Family XIII. Incertae Sedis (metagenomic species pangenome msp_1291)
Subsystem of Gut microbiome atlas model msp_1291, a genome-scale metabolic model of unclassified Clostridiales Family XIII. Incertae Sedis (metagenomic species pangenome msp_1291). It holds 3 reactions.
The model file names no subsystems; reactions are grouped by the subsystem or pathway that their identifiers have in BiGG, VMH, KEGG or MetaCyc, so a group may be only a fragment of its pathway.

1. 3'-Phospho-5'-adenylyl sulfate 3'(2')-phosphohydrolase, EC 3.1.3.7
   H2O + 3-phosphoadenylylsulfate -> Phosphate + H+ + APS  (cytosol)

2. Sulfur:oxygen oxidoreductase, EC 1.13.11.18
   H2O + O2 + S -> H+ + Sulfite  (cytosol)

3. Sulfite:oxygen oxidoreductase, EC 1.8.3.1
   H2O + O2 + Sulfite -> H2O2 + Sulfate + H+  (cytosol)